GMP biosynthesis in Thermotomaculum hydrothermale

Class: Purine metabolism. Proteins placed by automatic annotation (unreviewed entries).

Sub-pathway: GMP from XMP (L-Gln route)
Step 1 of 1: GMP synthase (glutamine-hydrolyzing) (EC 6.3.5.2). Genes: guaA (TTHT_1597, A0A7R6PRN5)
  XMP + L-glutamine + ATP + H2O = GMP + L-glutamate + AMP + diphosphate + 2 H(+) [RHEA:11680]
